Creatine biosynthesis in Leiothrix lutea

Class: Amine and polyamine biosynthesis. Proteins placed by automatic annotation (unreviewed entries).

Sub-pathway: creatine from L-arginine and glycine
Step 1 of 2: glycine amidinotransferase (EC 2.1.4.1). Genes: Gatm (LEILUT_R02295, A0A7L1ZY19)
  L-arginine + glycine = guanidinoacetate + L-ornithine [RHEA:13201]
